Galactose metabolism - Saccharothrix camelliae
KEGG pathway scah00052
Organism: Saccharothrix camelliae (Prokaryotes > Bacteria > Actinomycetota > Saccharothrix)
Genes are placed on KEGG's reference pathway by orthology. The organism may not use every step.
Only part of this genome's gene assignments is listed here.
Class: Metabolism > Carbohydrate metabolism

[Reactions]
D-Galactose <=> D-Tagatose (R13545, EC 5.3.1.4). Catalysed by L-arabinose isomerase: araA (AB0F89_32720).
